Subunit: SPSB3
Organism: Homo sapiens

Predicted complexes listed under this subunit:
SPSB3, SMYD1, KLK11 [hu.MAP2, hu.MAP3]
SPSB3, KLK11 [hu.MAP, hu.MAP2, hu.MAP3]